# Mycolic acid biosynthesis - Vibrio scophthalmi
KEGG pathway vsc00074
Organism: Vibrio scophthalmi (Prokaryotes > Bacteria > other Gammaproteobacteria > Vibrio)
Genes are placed on KEGG's reference pathway by orthology. The organism may not use every step.
Class: Metabolism > Lipid metabolism

Reactions:
- Malonyl-CoA + Acyl-carrier protein => Malonyl-[acyl-carrier protein]. Malonyl-CoA + Acyl-carrier protein <=> CoA + Malonyl-[acyl-carrier protein] (R01626, EC 2.3.1.39). Catalysed by [acyl-carrier-protein] S-malonyltransferase: fabD (VSVS12_01240).
- Apo-[acyl-carrier protein] => Acyl-carrier protein. CoA + Apo-[acyl-carrier protein] <=> Adenosine 3',5'-bisphosphate + Acyl-carrier protein (R01625, EC 2.7.8.7). Catalysed by holo-[acyl-carrier protein] synthase: acpS (VSVS12_02645).

Other genes on the map:
- VSVS12_01242: Acyl carrier protein [K02078]
